Cationic antimicrobial peptide (CAMP) resistance - Micromonospora cathayae
KEGG pathway mcay01503
Organism: Micromonospora cathayae (Prokaryotes > Bacteria > Actinomycetota > Micromonospora)
Genes are placed on KEGG's reference pathway by orthology. The organism may not use every step.
Only part of this genome's gene assignments is listed here.
Class: Human Diseases > Drug resistance: antimicrobial

Cationic antimicrobial peptides (CAMPs) play an important role in host defense against microbial infection and are key components of the innate immune response. These are found among all classes of life ranging from prokaryotes to humans. In addition to the natural peptides, thousands of synthetic variants have been produced. CAMPs weaken the integrity of the bacterial inner and outer membranes and subsequently kill bacterial cells. On the other hand, bacteria have developed a number of mechanisms against CAMPs. These resistance mechanisms include decreased affinity to CAMPs by substitution of anionic cell surface constituents with cationic molecules; biosynthesis and crosslinking of cell envelope components; external trapping mechanisms that bind or neutralize the CAMPs by direct secretion of proteins, or the release of CAMPs binding molecules from the host cell surface; membrane efflux pumps; and production of peptidases.

## Genes
PVK37_25050: N-acetylmuramoyl-L-alanine amidase [K01448; EC 3.5.1.28]
